7,8-dihydroneopterin triphosphate biosynthesis in Spirobacillus cienkowskii

Class: Cofactor biosynthesis. Proteins placed by automatic annotation (unreviewed entries).

Sub-pathway: 7,8-dihydroneopterin triphosphate from GTP
Step 1 of 1: GTP cyclohydrolase I (EC 3.5.4.16). Genes: folE (DCC88_08435, A0A369KQE4), folE2 (DCC88_08950, A0A369KS57)
  GTP + H2O = 7,8-dihydroneopterin 3'-triphosphate + formate + H(+) [RHEA:17473]
